Polypeptide chain elongation in Streptomyces montanus

Class: Protein biosynthesis. Proteins placed by automatic annotation (unreviewed entries).

Other members. Genes: efp (FE633_26915, A0A5R9FMK5)
